Endocytosis - Prionailurus bengalensis (leopard cat)
KEGG pathway pbg04144
Organism: Prionailurus bengalensis (leopard cat) (Eukaryotes > Animals > Mammals > Carnivora)
Genes are placed on KEGG's reference pathway by orthology. The organism may not use every step.
Class: Cellular Processes > Transport and catabolism

Endocytosis is a mechanism for cells to remove ligands, nutrients, and plasma membrane (PM) proteins, and lipids from the cell surface, bringing them into the cell interior. Transmembrane proteins entering through clathrin-dependent endocytosis (CDE) have sequences in their cytoplasmic domains that bind to the APs (adaptor-related protein complexes) and enable their rapid removal from the PM. In addition to APs and clathrin, there are numerous accessory proteins including dynamin. Depending on the various proteins that enter the endosome membrane, these cargoes are sorted to distinct destinations. Some cargoes, such as nutrient receptors, are recycled back to the PM. Ubiquitylated membrane proteins, such as activated growth-factor receptors, are sorted into intraluminal vesicles and eventually end up in the lysosome lumen via multivesicular endosomes (MVEs). There are distinct mechanisms of clathrin-independent endocytosis (CIE) depending upon the cargo and the cell type.

Interactions and regulation (reference wiring, genes placed by orthology):
* TGFBR1/TGFBR2 phosphorylates SMAD2/SMAD3.
* The complex of SH3KBP1 + SH3GL3 group (SH3GL3, SH3GL2, SH3GL1, SH3GLB1, SH3GLB2) + CBL/CBLB/CBLC binds EGFR group (EGFR, PDGFRA, FGFR2, FGFR3, FGFR4, IGF1R).
* The complex of EPN2/EPN3/EPN1 + EPS15/EPS15L1 binds EGFR group.
* The complex of CLTA group (CLTA, CLTB, CLTCL1, CLTC) + AP2A2 group (AP2A2, AP2A1, AP2B1, AP2M1, AP2S1) binds EHD2.
* CBL group (CBL, CBLB, CBLC, NEDD4, NEDD4L, MDM2, TRAF6, RNF41, ITCH, SMURF1, SMURF2, WWP1) ubiquitinates EGFR group.
* The complex of LDLRAP1 + DAB2/122492144 [DAB2] binds LDLR.
* The complex of GRK1 group (GRK1, GRK7, GRK3, GRK2, GRK4, GRK6, GRK5) + ARRB1/ARRB2 phosphorylates CXCR2 group (CXCR2, CXCR4, 122487181 [CCR5], 122481756 [CXCR1]).
* RHOA binds IL2RA/IL2RB/IL2RG.
* SRC phosphorylates CAV1/CAV2/CAV3.
* EHD3 binds RBSN.
* RBSN binds RAB4A and EHD1.
* RAB4A binds RUFY1/RUFY2.
* EHD1 binds RAB11FIP1/RAB11FIP2/RAB11FIP5.
* RAB11FIP1/RAB11FIP2/RAB11FIP5 binds RAB11A/RAB11B.
* VPS45 binds RBSN.
* CHMP5 binds VPS4B/VPS4A.
* VPS4B/VPS4A binds VTA1.
* CHMP7 binds CHMP4A/CHMP4B/CHMP4C.
* CHMP4A/CHMP4B/CHMP4C binds PDCD6IP.
* CHMP1B/CHMP1A/122477261 [CHMP1] binds the complex of VPS4B/VPS4A + VTA1 and CHMP2A/CHMP2B.
* HGS binds STAM/STAM2.
* MVB12B/MVB12A binds PDCD6IP.

Genes:
* PIP5K1B (122474908): phosphatidylinositol 4-phosphate 5-kinase type-1 beta isoform X1 [K00889; EC 2.7.1.68]
* PIP5K1A (122481152): phosphatidylinositol 4-phosphate 5-kinase type-1 alpha isoform X1 [K00889; EC 2.7.1.68]
* PIP5K1C (122486694): phosphatidylinositol 4-phosphate 5-kinase type-1 gamma isoform X1 [K00889; EC 2.7.1.68]
* GRK1 (122485163): rhodopsin kinase GRK1 [K00909; EC 2.7.11.14]
* GRK7 (122491914): rhodopsin kinase GRK7 [K00909; EC 2.7.11.14]
* GRK3 (122470448): beta-adrenergic receptor kinase 2 isoform X1 [K00910; EC 2.7.11.15]
* GRK2 (122484042): beta-adrenergic receptor kinase 1 isoform X1 [K00910; EC 2.7.11.15]
* PLD2 (122484822): phospholipase D2 [K01115; EC 3.1.4.4]
* PLD1 (122491729): phospholipase D1 isoform X1 [K01115; EC 3.1.4.4]
* DNM1 (122474824): dynamin-1 isoform X1 [K01528; EC 3.6.5.5]
* DNM3 (122476380): dynamin-3 isoform X1 [K01528; EC 3.6.5.5]
* HRAS (122484176): GTPase HRas isoform X1 [K02833]
* TRAF6 (122483712): TNF receptor-associated factor 6 [K03175; EC 2.3.2.27]
* 122476339: LOW QUALITY PROTEIN: heat shock cognate 71 kDa protein-like [K03283]
* 122478299: heat shock 70 kDa protein 1 [K03283]
* 122478300: heat shock 70 kDa protein 1-like [K03283]
* HSPA8 (122483090): heat shock cognate 71 kDa protein isoform X1 [K03283]
* 122481756: C-X-C chemokine receptor type 2-like [K04175]
* 122487181: C-C chemokine receptor type 5-like [K04180]
* CXCR4 (122481291): C-X-C chemokine receptor type 4 [K04189]
* PARD3 (122473270): partitioning defective 3 homolog isoform X1 [K04237]
* EGFR (122487677): LOW QUALITY PROTEIN: epidermal growth factor receptor [K04361; EC 2.7.10.1]
* PDGFRA (122478872): platelet-derived growth factor receptor alpha [K04363; EC 2.7.10.1]
* TGFBR2 (122492079): TGF-beta receptor type-2 isoform X1 [K04388; EC 2.7.11.30]
* CDC42 (122480065): cell division control protein 42 homolog isoform X1 [K04393]
* 122480120: LOW QUALITY PROTEIN: cell division control protein 42 homolog [K04393]
* ARRB1 (122483332): beta-arrestin-1 isoform X1 [K04439]
* ARRB2 (122484836): beta-arrestin-2 isoform X1 [K04439]
* SMAD2 (122470746): mothers against decapentaplegic homolog 2 isoform X1 [K04500]
* RHOA (122488710): transforming protein RhoA [K04513]
* CLTA (122474872): clathrin light chain A isoform X1 [K04644]
* CLTB (122493277): clathrin light chain B isoform X1 [K04645]
* CLTCL1 (122470466): clathrin heavy chain 2 isoform X1 [K04646]
* CLTC (122485299): clathrin heavy chain 1 isoform X1 [K04646]
* TGFBR1 (122475250): TGF-beta receptor type-1 isoform X1 [K04674; EC 2.7.11.30]
* SMURF1 (122471281): E3 ubiquitin-protein ligase SMURF1 isoform X1 [K04678; EC 2.3.2.26]
* SMURF2 (122485782): E3 ubiquitin-protein ligase SMURF2 isoform X1 [K04678; EC 2.3.2.26]
* ZFYVE9 (122480497): zinc finger FYVE domain-containing protein 9 isoform X1 [K04679]
* ZFYVE16 (122490344): zinc finger FYVE domain-containing protein 16 [K04679]
* STAM (122473245): signal transducing adapter molecule 1 isoform X1 [K04705]
* STAM2 (122481339): signal transducing adapter molecule 2 isoform X1 [K04705]
* CBL (122483059): E3 ubiquitin-protein ligase CBL isoform X1 [K04707; EC 2.3.2.27]
* CXCR2 (122481755): C-X-C chemokine receptor type 2 [K05050]
* IL2RA (122472215): interleukin-2 receptor subunit alpha [K05068]
* IL2RB (122472705): LOW QUALITY PROTEIN: interleukin-2 receptor subunit beta [K05069]
* IL2RG (122477318): cytokine receptor common subunit gamma [K05070]
* IGF1R (122468290): insulin-like growth factor 1 receptor [K05087; EC 2.7.10.1]
* FGFR2 (122493321): fibroblast growth factor receptor 2 isoform X1 [K05093; EC 2.7.10.1]
* FGFR3 (122479132): fibroblast growth factor receptor 3 isoform X1 [K05094; EC 2.7.10.1]
* FGFR4 (122491274): fibroblast growth factor receptor 4 isoform X1 [K05095; EC 2.7.10.1]
* ITCH (122497546): E3 ubiquitin-protein ligase Itchy homolog isoform X1 [K05632; EC 2.3.2.26]
* WWP1 (122495559): NEDD4-like E3 ubiquitin-protein ligase WWP1 isoform X1 [K05633; EC 2.3.2.26]
* SRC (122496297): proto-oncogene tyrosine-protein kinase Src isoform X1 [K05704; EC 2.7.10.2]
* GIT1 (122486086): ARF GTPase-activating protein GIT1 isoform X1 [K05737]
* ARPC5L (122475173): actin-related protein 2/3 complex subunit 5-like protein [K05754]
* ARPC5 (122475877): actin-related protein 2/3 complex subunit 5 [K05754]
* ARPC4 (122487492): actin-related protein 2/3 complex subunit 4 [K05755]
* ARPC3 (122470208): actin-related protein 2/3 complex subunit 3 [K05756]
* ARPC1A (122471285): actin-related protein 2/3 complex subunit 1A [K05757]
* ARPC1B (122471957): actin-related protein 2/3 complex subunit 1B [K05757]
* 122497547: actin-related protein 2/3 complex subunit 1A [K05757]
* ARPC2 (122481759): actin-related protein 2/3 complex subunit 2 [K05758]
* PRKCI (122491742): protein kinase C iota type [K06069; EC 2.7.11.13]
* PARD6B (122467273): partitioning defective 6 homolog beta [K06093]
* PARD6G (122470899): partitioning defective 6 homolog gamma [K06093]
* PARD6A (122495112): partitioning defective 6 homolog alpha isoform X1 [K06093]
* CAV1 (122488132): caveolin-1 [K06278]
* TFRC (122491555): transferrin receptor protein 1 isoform X1 [K06503]
* IGF2R (122490152): cation-independent mannose-6-phosphate receptor [K06564]
* MDM2 (122474007): E3 ubiquitin-protein ligase Mdm2 isoform X1 [K06643; EC 2.3.2.27]
* 122478235: DLA class I histocompatibility antigen, A9/A9 alpha chain-like isoform X1 [K06751]
* 122478237: H-2 class I histocompatibility antigen, alpha chain-like isoform X1 [K06751]
* 122478281: H-2 class I histocompatibility antigen, alpha chain-like isoform X1 [K06751]
* 122485805: H-2 class I histocompatibility antigen, Q10 alpha chain-like isoform X1 [K06751]
* 122489345: class I histocompatibility antigen, Gogo-B*0101 alpha chain-like isoform X1 [K06751]
* 122489346: LOW QUALITY PROTEIN: class I histocompatibility antigen, Gogo-C*0203 alpha chain-like [K06751]
* 122489348: patr class I histocompatibility antigen, alpha chain E-like isoform X1 [K06751]
* 122489349: DLA class I histocompatibility antigen, A9/A9 alpha chain-like isoform X1 [K06751]
* 122490428: LOW QUALITY PROTEIN: class I histocompatibility antigen, Gogo-B*0102 alpha chain [K06751]
* RAB35 (122470295): ras-related protein Rab-35 isoform X1 [K07876]
* RAB4A (122492767): ras-related protein Rab-4A [K07879]
* RAB5A (122492036): ras-related protein Rab-5A [K07887]
* RAB5B (122473737): ras-related protein Rab-5B [K07888]
* RAB5C (122485595): ras-related protein Rab-5C [K07889]
* RAB22A (122467225): ras-related protein Rab-22A isoform X1 [K07891]
* RAB31 (122470558): ras-related protein Rab-31 isoform X1 [K07891]
* RAB7A (122487575): ras-related protein Rab-7a [K07897; EC 3.6.5.2]
* RAB8A (122488669): ras-related protein Rab-8A [K07901]
* RAB10 (122497376): ras-related protein Rab-10 [K07903]
* RAB11A (122468493): ras-related protein Rab-11A [K07904]
* RAB11B (122486815): ras-related protein Rab-11B [K07905]
* ARF1 (122485631): ADP-ribosylation factor 1 isoform X1 [K07937]
* 122485728: ADP-ribosylation factor 2 isoform X1 [K07937]
* ARF3 (122472344): ADP-ribosylation factor 3 [K07938]
* ARF4 (122487357): ADP-ribosylation factor 4 [K07939]
* ARF5 (122488206): ADP-ribosylation factor 5 [K07940]
* ARF6 (122469063): ADP-ribosylation factor 6 [K07941]
* GRK4 (122479111): G protein-coupled receptor kinase 4 isoform X1 [K08291; EC 2.7.11.16]
* GRK6 (122489701): G protein-coupled receptor kinase 6 isoform X1 [K08291; EC 2.7.11.16]
* GRK5 (122493309): G protein-coupled receptor kinase 5 [K08291; EC 2.7.11.16]
* DNAJC6 (122480603): LOW QUALITY PROTEIN: putative tyrosine-protein phosphatase auxilin [K09526]
* PML (122468444): protein PML isoform X1 [K10054; EC 2.3.2.-]
* CAPZA3 (122472428): F-actin-capping protein subunit alpha-3 [K10364]
* CAPZA1 (122480946): F-actin-capping protein subunit alpha-1 isoform X1 [K10364]
* CAPZA2 (122488134): F-actin-capping protein subunit alpha-2 [K10364]
* CAPZB (122480016): F-actin-capping protein subunit beta isoform X1 [K10365]
* KIF5B (122473225): kinesin-1 heavy chain [K10396; EC 5.6.1.3]
* KIF5A (122473819): kinesin heavy chain isoform X1 [K10396; EC 5.6.1.3]
* KIF5C (122481319): kinesin heavy chain [K10396; EC 5.6.1.3]
* NEDD4 (122468607): E3 ubiquitin-protein ligase NEDD4 isoform X1 [K10591; EC 2.3.2.26]
* SH3GL3 (122468190): endophilin-A3 isoform X1 [K11247]
* SH3GL2 (122475314): endophilin-A1 [K11247]
* SH3GL1 (122486731): endophilin-A2 [K11247]
* SH3GLB1 (122480734): endophilin-B1 isoform X1 [K11248]
* AP2A2 (122484150): AP-2 complex subunit alpha-2 isoform X1 [K11824]
* AP2A1 (122493833): AP-2 complex subunit alpha-1 isoform X1 [K11824]
* AP2B1 (122485237): AP-2 complex subunit beta isoform X1 [K11825]
* AP2M1 (122491670): AP-2 complex subunit mu isoform X1 [K11826]
* AP2S1 (122494944): AP-2 complex subunit sigma isoform X1 [K11827]
* USP8 (122468654): LOW QUALITY PROTEIN: ubiquitin carboxyl-terminal hydrolase 8 [K11839; EC 3.4.19.12]
* STAMBP (122497020): STAM-binding protein isoform X1 [K11866; EC 3.4.19.12]
* RNF41 (122473760): E3 ubiquitin-protein ligase NRDP1 [K11981; EC 2.3.2.27]
* HGS (122485937): LOW QUALITY PROTEIN: hepatocyte growth factor-regulated tyrosine kinase substrate [K12182]
* TSG101 (122484419): tumor susceptibility gene 101 protein isoform X1 [K12183]
* VPS28 (122495938): vacuolar protein sorting-associated protein 28 homolog isoform X1 [K12184]
* VPS37B (122470164): vacuolar protein sorting-associated protein 37B isoform X1 [K12185]
* VPS37D (122471365): vacuolar protein sorting-associated protein 37D [K12185]
* VPS37A (122471465): vacuolar protein sorting-associated protein 37A isoform X1 [K12185]
* VPS37C (122483845): vacuolar protein sorting-associated protein 37C isoform X1 [K12185]
* MVB12B (122474870): multivesicular body subunit 12B isoform X1 [K12186]
* MVB12A (122487063): multivesicular body subunit 12A [K12186]
* SNF8 (122485408): vacuolar-sorting protein SNF8 isoform X1 [K12188]
* VPS25 (122485625): vacuolar protein-sorting-associated protein 25 [K12189]
* VPS36 (122481844): vacuolar protein-sorting-associated protein 36 [K12190]
* CHMP2A (122494668): charged multivesicular body protein 2a [K12191]
* CHMP2B (122491318): charged multivesicular body protein 2b [K12192]
* 122467764: charged multivesicular body protein 3-like [K12193]
* CHMP4A (122468939): charged multivesicular body protein 4a isoform X1 [K12194]
* CHMP4B (122496356): charged multivesicular body protein 4b [K12194]
* CHMP6 (122485921): charged multivesicular body protein 6 [K12195]
* VPS4B (122470837): vacuolar protein sorting-associated protein 4B [K12196]
* VPS4A (122494395): vacuolar protein sorting-associated protein 4A isoform X1 [K12196]
* CHMP1B (122470546): charged multivesicular body protein 1b [K12197]
* 122477261: charged multivesicular body protein 1b-2-like [K12197]
* CHMP1A (122494626): charged multivesicular body protein 1a [K12197]
* CHMP5 (122475035): charged multivesicular body protein 5 [K12198]
* VTA1 (122490038): LOW QUALITY PROTEIN: vacuolar protein sorting-associated protein VTA1 homolog [K12199]
* PDCD6IP (122492185): programmed cell death 6-interacting protein isoform X1 [K12200]
* EHD2 (122494908): EH domain-containing protein 2 [K12469]
* SH3KBP1 (122477521): SH3 domain-containing kinase-binding protein 1 isoform X1 [K12470]
* EPN2 (122485028): epsin-2 isoform X1 [K12471]
* EPN3 (122485373): epsin-3 isoform X1 [K12471]
* EPN1 (122493704): epsin-1 isoform X1 [K12471]
* EPS15 (122482159): epidermal growth factor receptor substrate 15 isoform X1 [K12472]
* EPS15L1 (122488673): epidermal growth factor receptor substrate 15-like 1 isoform X1 [K12472]
* LDLR (122486884): low-density lipoprotein receptor isoform X1 [K12473]
* LDLRAP1 (122480096): low density lipoprotein receptor adapter protein 1 isoform X1 [K12474]
* 122492144: disabled homolog 2-like [K12475]
* DAB2 (122494360): disabled homolog 2 isoform X1 [K12475]
* EHD3 (122497285): EH domain-containing protein 3 [K12476]
* EHD4 (122467663): EH domain-containing protein 4 [K12477]
* EEA1 (122472482): early endosome antigen 1 isoform X1 [K12478]
* VPS45 (122481106): vacuolar protein sorting-associated protein 45 isoform X1 [K12479]
* RABEP1 (122484799): rab GTPase-binding effector protein 1 isoform X1 [K12480]
* RBSN (122487539): rabenosyn-5 isoform X1 [K12481]
* RUFY1 (122486029): RUN and FYVE domain-containing protein 1 isoform X1 [K12482]
* RUFY2 (122492816): RUN and FYVE domain-containing protein 2 isoform X1 [K12482]
* EHD1 (122483981): EH domain-containing protein 1 [K12483]
* RAB11FIP1 (122473680): rab11 family-interacting protein 1 isoform X1 [K12484]
* RAB11FIP2 (122493297): rab11 family-interacting protein 2 isoform X1 [K12484]
* RAB11FIP5 (122497004): rab11 family-interacting protein 5 isoform X1 [K12484]
* RAB11FIP3 (122471928): rab11 family-interacting protein 3 [K12485]
* RAB11FIP4 (122485196): rab11 family-interacting protein 4 isoform X1 [K12485]
* SMAP2 (122480324): stromal membrane-associated protein 2 [K12486]
* SMAP1 (122489676): stromal membrane-associated protein 1 isoform X1 [K12486]
* GIT2 (122470359): LOW QUALITY PROTEIN: ARF GTPase-activating protein GIT2 [K12487]
* ASAP3 (122480086): LOW QUALITY PROTEIN: arf-GAP with SH3 domain, ANK repeat and PH domain-containing protein 3 [K12488]
* ASAP1 (122495817): arf-GAP with SH3 domain, ANK repeat and PH domain-containing protein 1 isoform X1 [K12488]
* ASAP2 (122497480): arf-GAP with SH3 domain, ANK repeat and PH domain-containing protein 2 isoform X1 [K12488]
* ACAP3 (122479774): arf-GAP with coiled-coil, ANK repeat and PH domain-containing protein 3 isoform X1 [K12489]
* ACAP1 (122484861): arf-GAP with coiled-coil, ANK repeat and PH domain-containing protein 1 [K12489]
* ACAP2 (122491589): arf-GAP with coiled-coil, ANK repeat and PH domain-containing protein 2 isoform X1 [K12489]
* ARAP3 (122483746): arf-GAP with Rho-GAP domain, ANK repeat and PH domain-containing protein 3 isoform X1 [K12490]
* AGAP1 (122481946): arf-GAP with GTPase, ANK repeat and PH domain-containing protein 1 isoform X1 [K12491]
* AGAP3 (122488535): arf-GAP with GTPase, ANK repeat and PH domain-containing protein 3 isoform X1 [K12491]
* ARFGAP1 (122467167): ADP-ribosylation factor GTPase-activating protein 1 isoform X1 [K12492]
* ARFGAP3 (122472860): ADP-ribosylation factor GTPase-activating protein 3 isoform X1 [K12493]
* ARFGAP2 (122484436): ADP-ribosylation factor GTPase-activating protein 2 isoform X1 [K12493]
* PSD3 (122472733): PH and SEC7 domain-containing protein 3 isoform X1 [K12494]
* PSD2 (122480614): PH and SEC7 domain-containing protein 2 isoform X1 [K12494]
* PSD (122493181): PH and SEC7 domain-containing protein 1 isoform X1 [K12494]
* PSD4 (122497161): PH and SEC7 domain-containing protein 4 [K12494]
* IQSEC3 (122473993): IQ motif and SEC7 domain-containing protein 3 isoform X1 [K12495]
* IQSEC2 (122477871): IQ motif and SEC7 domain-containing protein 2 isoform X1 [K12495]
* IQSEC1 (122487559): LOW QUALITY PROTEIN: IQ motif and SEC7 domain-containing protein 1 [K12495]
* BIN1 (122481230): myc box-dependent-interacting protein 1 isoform X1 [K12562]
* AMPH (122487719): amphiphysin isoform X1 [K12562]
* CAV2 (122488131): caveolin-2 isoform X1 [K12958]
* CAV3 (122487467): caveolin-3 [K12959]
* NEDD4L (122470800): E3 ubiquitin-protein ligase NEDD4-like isoform X1 [K13305; EC 2.3.2.26]
* 122483381: folate receptor gamma-like [K13649]
* FOLR2 (122483382): folate receptor beta [K13649]
* 122483383: folate receptor alpha-like [K13649]
* PIP5KL1 (122474803): phosphatidylinositol 4-phosphate 5-kinase-like protein 1 [K13712; EC 2.7.1.68]
* CHMP7 (122472251): charged multivesicular body protein 7 [K15053]
* ACTR2 (122496918): actin-related protein 2 isoform X1 [K17260]
* AGAP2 (122473828): arf-GAP with GTPase, ANK repeat and PH domain-containing protein 2 isoform X1 [K17848]
* SNX1 (122468535): sorting nexin-1 isoform X1 [K17917]
* SNX2 (122486742): sorting nexin-2 isoform X1 [K17917]
* SNX12 (122477939): sorting nexin-12 [K17918]
* SNX3 (122489836): sorting nexin-3 [K17918]
* 122495190: LOW QUALITY PROTEIN: sorting nexin-3-like [K17918]
* SNX4 (122491539): sorting nexin-4 [K17919]
* SNX6 (122468992): sorting nexin-6 [K17920]
* SNX32 (122484477): sorting nexin-32 [K17920]
* SNX5 (122496599): sorting nexin-5 isoform X1 [K17920]
* ARAP1 (122483372): arf-GAP with Rho-GAP domain, ANK repeat and PH domain-containing protein 1 isoform X1 [K18439]
* ARAP2 (122478963): arf-GAP with Rho-GAP domain, ANK repeat and PH domain-containing protein 2 isoform X1 [K18440]
* CYTH3 (122471265): cytohesin-3 [K18441]
* CYTH4 (122472711): cytohesin-4 [K18441]
* CYTH1 (122486147): cytohesin-1 isoform X1 [K18441]
* CYTH2 (122494886): cytohesin-2 isoform X1 [K18441]
* ARFGEF2 (122467295): LOW QUALITY PROTEIN: brefeldin A-inhibited guanine nucleotide-exchange protein 2 [K18442]
* ARFGEF1 (122496035): brefeldin A-inhibited guanine nucleotide-exchange protein 1 isoform X1 [K18442]
* GBF1 (122493179): Golgi-specific brefeldin A-resistance guanine nucleotide exchange factor 1 isoform X1 [K18443]
* WASHC1 (122473161): WASH complex subunit 1 [K18461]
* 122492975: WASH complex subunit 2-like isoform X1 [K18462]
* WASHC3 (122472599): WASH complex subunit 3 isoform X1 [K18463]
* WASHC5 (122495801): WASH complex subunit 5 isoform X1 [K18464]
* WASHC4 (122472634): WASH complex subunit 4 isoform X1 [K18465]
* VPS26B (122483164): vacuolar protein sorting-associated protein 26B [K18466]
* VPS26A (122492832): vacuolar protein sorting-associated protein 26A isoform X1 [K18466]
* VPS29 (122470213): vacuolar protein sorting-associated protein 29 isoform X1 [K18467]
* 122472263: vacuolar protein sorting-associated protein 29-like [K18467]
* VPS35 (122495089): vacuolar protein sorting-associated protein 35 isoform X1 [K18468]
* ACTR3 (122481280): actin-related protein 3 [K18584]
* ACTR3B (122488561): actin-related protein 3B isoform X1 [K18584]
* PRKCZ (122479814): protein kinase C zeta type isoform X1 [K18952; EC 2.7.11.13]
* SPART (122481403): spartin [K19366]
* SPG21 (122468517): maspardin [K19367]
* ZFYVE27 (122493103): protrudin [K19368]
* WIPF1 (122481476): WAS/WASL-interacting protein family member 1 [K19475]
* WIPF2 (122485503): WAS/WASL-interacting protein family member 2 isoform X1 [K19475]
* WIPF3 (122488291): LOW QUALITY PROTEIN: WAS/WASL-interacting protein family member 3 [K19475]
* IST1 (122494417): vacuolar protein sorting-associated protein IST1 [K19476]
* SH3GLB2 (122474854): endophilin-B2 isoform X1 [K21269]
* CBLB (122491397): E3 ubiquitin-protein ligase CBL-B isoform X1 [K22517; EC 2.3.2.27]
* CBLC (122493912): E3 ubiquitin-protein ligase CBL-C [K22518; EC 2.3.2.27]
* DNM2 (122486872): dynamin-2 isoform X1 [K23484; EC 3.6.5.5]
* SMAD3 (122468477): mothers against decapentaplegic homolog 3 isoform X1 [K23605]
* WASL (122488167): neural Wiskott-Aldrich syndrome protein [K23612]
* CHMP4C (122495540): charged multivesicular body protein 4c [K24782]
